D-ribose degradation in Blastomyces parvus

Class: Carbohydrate metabolism. Proteins placed by automatic annotation (unreviewed entries).

Sub-pathway: D-ribose 5-phosphate from beta-D-ribopyranose
Step 2 of 2: ribokinase (EC 2.7.1.15). Genes: GX51_00527 (A0A2B7XLM4)
  D-ribose + ATP = D-ribose 5-phosphate + ADP + H(+) [RHEA:13697]
